MapMan bin: RNA biosynthesis > RNA polymerase II-dependent transcription > transcription elongation > regulatory protein (MINIYO)
Species: Ceratophyllum demersum
Database: MapMan bin assignment (PLAZA 5.0)
Identifier: 15.3.5.5
Parent bin: RNA biosynthesis > RNA polymerase II-dependent transcription > transcription elongation

Genes assigned to this bin (2):
- CDE09G0821
- CDE09G0751
